Pathway: Pyrimidine metabolism - Luteimonas chenhongjianii
KEGG pathway lum00240
Organism: Luteimonas chenhongjianii (Prokaryotes > Bacteria > other Gammaproteobacteria > Luteimonas)
Projected from a reference pathway through KEGG orthologs, so not all of it need apply to this organism.
Only part of this genome's gene assignments is listed here.
Class: Metabolism > Nucleotide metabolism

Deoxyribonucleotide biosynthesis, ADP/GDP/CDP/UDP => dATP/dGTP/dCTP/dUTP (module M00053, complete in this genome):
1. ADP => dADP. dADP + Thioredoxin disulfide + H2O <=> Thioredoxin + ADP (R02017, EC 1.17.4.1). Catalysed by ribonucleoside-diphosphate reductase alpha chain: CNR27_03410, CNR27_04650; ribonucleoside-diphosphate reductase beta chain: CNR27_03405.
2. dADP => dATP. ATP + dADP <=> ADP + dATP (R01137, EC 2.7.4.6). Catalysed by nucleoside-diphosphate kinase: CNR27_09445.
3. New starting compound: GDP => dGDP. dGDP + Thioredoxin disulfide + H2O <=> GDP + Thioredoxin (R02019, EC 1.17.4.1). Catalysed by ribonucleoside-diphosphate reductase alpha chain: CNR27_03410, CNR27_04650; ribonucleoside-diphosphate reductase beta chain: CNR27_03405.
4. dGDP => dGTP. ATP + dGDP <=> ADP + dGTP (R01857, EC 2.7.4.6). Catalysed by nucleoside-diphosphate kinase: CNR27_09445.
5. New starting compound: CDP => dCDP. dCDP + Thioredoxin disulfide + H2O <=> Thioredoxin + CDP (R02024, EC 1.17.4.1). Catalysed by ribonucleoside-diphosphate reductase alpha chain: CNR27_03410, CNR27_04650; ribonucleoside-diphosphate reductase beta chain: CNR27_03405.
6. dCDP <=> dCTP. ATP + dCDP <=> ADP + dCTP (R02326, EC 2.7.4.6). Catalysed by nucleoside-diphosphate kinase: CNR27_09445.
7. New starting compound: UDP => dUDP. dUDP + Thioredoxin disulfide + H2O <=> Thioredoxin + UDP (R02018, EC 1.17.4.1). Catalysed by ribonucleoside-diphosphate reductase alpha chain: CNR27_03410, CNR27_04650; ribonucleoside-diphosphate reductase beta chain: CNR27_03405.
8. dUDP <=> dUTP. ATP + dUDP <=> ADP + dUTP (R02331, EC 2.7.4.6). Catalysed by nucleoside-diphosphate kinase: CNR27_09445.

Pyrimidine deoxyribonucleotide biosynthesis, UDP => dTTP (module M00938, complete in this genome):
1. UDP => dUDP. Reaction R02018 (CNR27_03410, CNR27_04650, CNR27_03405), as in step 7 of module M00053.
2. dUDP <=> dUTP. Reaction R02331 (CNR27_09445), as in step 8 of module M00053.
3. dUTP => dUMP. Reaction R02100.
4. dUMP => dTMP. Reaction R02101 or R06613.
5. dTMP => dTDP. ATP + dTMP <=> ADP + dTDP (R02094, EC 2.7.4.9). Catalysed by dTMP kinase: CNR27_14120.
6. dTDP <=> dTTP. ATP + dTDP <=> ADP + dTTP (R02093, EC 2.7.4.6). Catalysed by nucleoside-diphosphate kinase: CNR27_09445.

Pyrimidine ribonucleotide biosynthesis, UMP => UDP/UTP,CDP/CTP (module M00052, partly present):
1. UMP <=> UDP. Reaction R00158.
2. UDP <=> UTP. ATP + UDP <=> ADP + UTP (R00156, EC 2.7.4.6). Catalysed by nucleoside-diphosphate kinase: CNR27_09445.
3. UTP => CTP. ATP + UTP + Ammonia <=> ADP + Orthophosphate + CTP (R00571, EC 6.3.4.2). Catalysed by CTP synthase: pyrG (CNR27_06650). Alternatively: ATP + UTP + L-Glutamine + H2O <=> ADP + Orthophosphate + CTP + L-Glutamate (R00573, EC 6.3.4.2). Catalysed by CTP synthase: pyrG.
4. CTP <=> CDP. ATP + CDP <=> ADP + CTP (R00570, EC 2.7.4.6). Catalysed by nucleoside-diphosphate kinase: CNR27_09445.

Further reactions:
  L-Glutamine => Carbamoyl phosphate. 2 ATP + L-Glutamine + HCO3- + H2O <=> 2 ADP + Orthophosphate + L-Glutamate + Carbamoyl phosphate (R00575, EC 6.3.5.5). Catalysed by carbamoyl-phosphate synthase large subunit: carB (CNR27_09285).
  Carbamoyl phosphate => N-Carbamoyl-L-aspartate. Carbamoyl phosphate + L-Aspartate <=> Orthophosphate + N-Carbamoyl-L-aspartate (R01397, EC 2.1.3.2). Catalysed by aspartate carbamoyltransferase catalytic subunit: pyrB (CNR27_13435).
  N-Carbamoyl-L-aspartate <=> (S)-Dihydroorotate. (S)-Dihydroorotate + H2O <=> N-Carbamoyl-L-aspartate (R01993, EC 3.5.2.3). Catalysed by dihydroorotase: CNR27_09395.
  Orotidine 5'-phosphate => UMP. Orotidine 5'-phosphate <=> UMP + CO2 (R00965, EC 4.1.1.23). Catalysed by orotidine-5'-phosphate decarboxylase: pyrF (CNR27_05150).
  3-Oxopropanoate => 3-Hydroxypropanoate. 3-Hydroxypropanoate + NADP+ <=> 3-Oxopropanoate + NADPH + H+ (R09289, EC 1.1.1.-). Catalysed by 3-hydroxypropanoate dehydrogenase: CNR27_01275.
  Uracil => UMP. UMP + Diphosphate <=> Uracil + 5-Phospho-alpha-D-ribose 1-diphosphate (R00966, EC 2.4.2.9). Catalysed by uracil phosphoribosyltransferase: CNR27_06490.
  UMP => Uridine. UMP + H2O <=> Uridine + Orthophosphate (R00963, EC 3.1.3.5). Catalysed by 5'-nucleotidase: CNR27_10275; 5'/3'-nucleotidase: CNR27_11335.
  UMP => Uracil. UMP + H2O <=> Uracil + D-Ribose 5-phosphate (R12955, EC 3.2.2.10). Catalysed by pyrimidine/purine-5'-nucleotide nucleosidase: CNR27_12885.
  dUMP => dUDP. ATP + dUMP <=> ADP + dUDP (R02098, EC 2.7.4.9). Catalysed by dTMP kinase: CNR27_14120.
  dUMP => Deoxyuridine. dUMP + H2O <=> Deoxyuridine + Orthophosphate (R02102, EC 3.1.3.5). Catalysed by 5'-nucleotidase: CNR27_10275; 5'/3'-nucleotidase: CNR27_11335.
  Deoxyuridine => dUMP. ATP + Deoxyuridine <=> ADP + dUMP (R02099, EC 2.7.1.21). Catalysed by thymidine kinase: CNR27_01575.
  dTMP => Thymidine. dTMP + H2O <=> Thymidine + Orthophosphate (R01569, EC 3.1.3.5). Catalysed by 5'-nucleotidase: CNR27_10275; 5'/3'-nucleotidase: CNR27_11335.
  Thymidine => dTMP. ATP + Thymidine <=> ADP + dTMP (R01567, EC 2.7.1.21). Catalysed by thymidine kinase: CNR27_01575.
  dTMP => Thymine. dTMP + H2O <=> Thymine + 2-Deoxy-D-ribose 1-phosphate (R12956, EC 3.2.2.10). Catalysed by pyrimidine/purine-5'-nucleotide nucleosidase: CNR27_12885.
  dTTP => dTMP. dTTP + H2O <=> dTMP + Diphosphate (R11323, EC 3.6.1.9). Catalysed by nucleoside triphosphate diphosphatase: CNR27_05700.
  UTP => UMP. UTP + H2O <=> UMP + Diphosphate (R00662, EC 3.6.1.9). Catalysed by nucleoside triphosphate diphosphatase: CNR27_05700.
  CTP => CMP. CTP + H2O <=> CMP + Diphosphate (R00515, EC 3.6.1.9). Catalysed by nucleoside triphosphate diphosphatase: CNR27_05700.
  CMP => Cytosine. CMP + H2O <=> Cytosine + D-Ribose 5-phosphate (R00510, EC 3.2.2.10). Catalysed by pyrimidine/purine-5'-nucleotide nucleosidase: CNR27_12885.
  CMP => Cytidine. CMP + H2O <=> Cytidine + Orthophosphate (R00511, EC 3.1.3.5). Catalysed by 5'-nucleotidase: CNR27_10275; 5'/3'-nucleotidase: CNR27_11335.
  dCMP => Deoxycytidine. dCMP + H2O <=> Deoxycytidine + Orthophosphate (R01664, EC 3.1.3.5). Catalysed by 5'-nucleotidase: CNR27_10275; 5'/3'-nucleotidase: CNR27_11335.
  2'-Deoxy-5-hydroxymethylcytidine-5'-diphosphate => 2'-Deoxy-5-hydroxymethylcytidine-5'-triphosphate. 2'-Deoxy-5-hydroxymethylcytidine-5'-diphosphate + ATP <=> 2'-Deoxy-5-hydroxymethylcytidine-5'-triphosphate + ADP (R00139, EC 2.7.4.6). Catalysed by nucleoside-diphosphate kinase: CNR27_09445.
  3'-UMP => Uridine. 3'-UMP + H2O <=> Uridine + Orthophosphate (R01877, EC 3.1.3.6). Catalysed by 5'/3'-nucleotidase: CNR27_11335.
  3'-CMP => Cytidine. 3'-CMP + H2O <=> Cytidine + Orthophosphate (R02370, EC 3.1.3.6). Catalysed by 5'/3'-nucleotidase: CNR27_11335.

Modules complete in this genome:
  Deoxyribonucleotide biosynthesis, ADP/GDP/CDP/UDP => dATP/dGTP/dCTP/dUTP (M00053)
  Pyrimidine deoxyribonucleotide biosynthesis, UDP => dTTP (M00938)
